Citric acid cycle in Coprococcus comes ATCC 27758
Subsystem of AGORA2 Coprococcus comes ATCC 27758, a genome-scale metabolic model of Coprococcus comes ATCC 27758, version 2.01. It holds 5 reactions and 7 genes.

1. Citrate Lyase, EC 4.1.3.6
   Citrate → Acetate + Oxaloacetate  (cytosol)
   Genes: 470146.3.peg.1584 and 470146.3.peg.1585 and 470146.3.peg.1586
   Rhea 10763; KEGG R00362; MetaNetX MNXR96731

2. Oxaloacetate synthase, reversible, EC 2.3.3.1, 2.3.3.3, 4.1.3.7
   Citrate + Coenzyme A + proton ⇌ Acetyl-CoA + Water + Oxaloacetate  (cytosol)
   Genes: 470146.3.1412.peg or 470146.3.2514.peg
   MetaNetX MNXR1298

3. phosphoenolpyruvate carboxykinase, EC 4.1.1.49
   ATP + Oxaloacetate ⇌ ADP + Carbon dioxide + Phosphoenolpyruvate  (cytosol)
   Genes: 470146.3.peg.1901
   MetaNetX MNXR4383

4. fumarate reductase, EC 1.3.99.1
   Fumarate + Ubiquinol-8 → Ubiquinone-8 + Succinate  (cytosol)

5. malic enzyme (NAD), EC 1.1.1.38
   L-malate + Nicotinamide adenine dinucleotide → Carbon dioxide + Nicotinamide adenine dinucleotide - reduced + Pyruvate  (cytosol)
   Genes: 470146.3.peg.502
   MetaNetX MNXR3470